# Peptidoglycan biosynthesis - Pseudomonas hormoni
KEGG pathway phom00550
Organism: Pseudomonas hormoni (Prokaryotes > Bacteria > other Gammaproteobacteria > Pseudomonas)
The steps and any description are KEGG's general ones. This genome's genes are matched to them by orthology.
Only part of this genome's gene assignments is listed here.
Class: Metabolism > Glycan biosynthesis and metabolism

Reactions:
UDP-N-acetyl-alpha-D-glucosamine => UDP-N-acetyl-3-(1-carboxyvinyl)-D-glucosamine. Phosphoenolpyruvate + UDP-N-acetyl-alpha-D-glucosamine <=> UDP-N-acetyl-3-(1-carboxyvinyl)-D-glucosamine + Orthophosphate (R00660, EC 2.5.1.7). Catalysed by UDP-N-acetylglucosamine 1-carboxyvinyltransferase: murA (KJF94_01165).
UDP-N-acetyl-3-(1-carboxyvinyl)-D-glucosamine => UDP-N-acetylmuramate. UDP-N-acetylmuramate + NAD+ <=> UDP-N-acetyl-3-(1-carboxyvinyl)-D-glucosamine + NADH + H+ (R03191, EC 1.3.1.98). Catalysed by UDP-N-acetylmuramate dehydrogenase: murB (KJF94_18925).
UDP-N-acetylmuramate => UDP-N-acetylmuramoyl-L-alanine. ATP + UDP-N-acetylmuramate + L-Alanine <=> ADP + Orthophosphate + UDP-N-acetylmuramoyl-L-alanine (R03193, EC 6.3.2.8). Catalysed by UDP-N-acetylmuramate--alanine ligase: murC (KJF94_21340).
UDP-N-acetylmuramoyl-L-alanyl-gamma-D-glutamyl-L-lysine + D-Alanyl-D-alanine => UDPMurNAc(oyl-L-Ala-D-gamma-Glu-L-Lys-D-Ala-D-Ala). ATP + UDP-N-acetylmuramoyl-L-alanyl-gamma-D-glutamyl-L-lysine + D-Alanyl-D-alanine <=> ADP + Orthophosphate + UDPMurNAc(oyl-L-Ala-D-gamma-Glu-L-Lys-D-Ala-D-Ala) (R04573, EC 6.3.2.10). Catalysed by UDP-N-acetylmuramoyl-tripeptide--D-alanyl-D-alanine ligase: KJF94_21365.
UDPMurNAc(oyl-L-Ala-D-gamma-Glu-L-Lys-D-Ala-D-Ala) + di-trans,poly-cis-Undecaprenyl phosphate => MurAc(oyl-L-Ala-D-gamma-Glu-L-Lys-D-Ala-D-Ala)-diphospho-undecaprenol. UDPMurNAc(oyl-L-Ala-D-gamma-Glu-L-Lys-D-Ala-D-Ala) + di-trans,poly-cis-Undecaprenyl phosphate <=> UMP + MurAc(oyl-L-Ala-D-gamma-Glu-L-Lys-D-Ala-D-Ala)-diphospho-undecaprenol (R05629, EC 2.7.8.13). Catalysed by phospho-N-acetylmuramoyl-pentapeptide-transferase: mraY (KJF94_21360).
MurAc(oyl-L-Ala-D-gamma-Glu-L-Lys-D-Ala-D-Ala)-diphospho-undecaprenol => Undecaprenyl-diphospho-N-acetylmuramoyl-(N-acetylglucosamine)-L-alanyl-gamma-D-glutamyl-L-lysyl-D-alanyl-D-alanine. MurAc(oyl-L-Ala-D-gamma-Glu-L-Lys-D-Ala-D-Ala)-diphospho-undecaprenol + UDP-N-acetyl-alpha-D-glucosamine <=> Undecaprenyl-diphospho-N-acetylmuramoyl-(N-acetylglucosamine)-L-alanyl-gamma-D-glutamyl-L-lysyl-D-alanyl-D-alanine + UDP (R05662, EC 2.4.1.227). Catalysed by UDP-N-acetylglucosamine--N-acetylmuramyl-(pentapeptide) pyrophosphoryl-undecaprenol N-acetylglucosamine transferase: murG (KJF94_21345).
UDP-N-acetylmuramoyl-L-alanyl-D-glutamate => UDP-N-acetylmuramoyl-L-alanyl-gamma-D-glutamyl-meso-2,6-diaminopimelate. ATP + UDP-N-acetylmuramoyl-L-alanyl-D-glutamate + meso-2,6-Diaminoheptanedioate <=> ADP + Orthophosphate + UDP-N-acetylmuramoyl-L-alanyl-gamma-D-glutamyl-meso-2,6-diaminopimelate (R02788, EC 6.3.2.13). Catalysed by UDP-N-acetylmuramoyl-L-alanyl-D-glutamate--2,6-diaminopimelate ligase: KJF94_21370.
UDP-N-acetylmuramoyl-L-alanyl-gamma-D-glutamyl-meso-2,6-diaminopimelate + D-Alanyl-D-alanine => UDP-N-acetylmuramoyl-L-alanyl-D-glutamyl-6-carboxy-L-lysyl-D-alanyl-D-alanine. ATP + UDP-N-acetylmuramoyl-L-alanyl-gamma-D-glutamyl-meso-2,6-diaminopimelate + D-Alanyl-D-alanine <=> ADP + Orthophosphate + UDP-N-acetylmuramoyl-L-alanyl-D-glutamyl-6-carboxy-L-lysyl-D-alanyl-D-alanine (R04617, EC 6.3.2.10). Catalysed by UDP-N-acetylmuramoyl-tripeptide--D-alanyl-D-alanine ligase: KJF94_21365.
UDP-N-acetylmuramoyl-L-alanyl-D-glutamyl-6-carboxy-L-lysyl-D-alanyl-D-alanine + di-trans,poly-cis-Undecaprenyl phosphate => Undecaprenyl-diphospho-N-acetylmuramoyl-L-alanyl-D-glutamyl-meso-2,6-diaminopimeloyl-D-alanyl-D-alanine. UDP-N-acetylmuramoyl-L-alanyl-D-glutamyl-6-carboxy-L-lysyl-D-alanyl-D-alanine + di-trans,poly-cis-Undecaprenyl phosphate <=> UMP + Undecaprenyl-diphospho-N-acetylmuramoyl-L-alanyl-D-glutamyl-meso-2,6-diaminopimeloyl-D-alanyl-D-alanine (R05630, EC 2.7.8.13). Catalysed by phospho-N-acetylmuramoyl-pentapeptide-transferase: mraY.
Undecaprenyl-diphospho-N-acetylmuramoyl-L-alanyl-D-glutamyl-meso-2,6-diaminopimeloyl-D-alanyl-D-alanine => Undecaprenyl-diphospho-N-acetylmuramoyl-(N-acetylglucosamine)-L-alanyl-D-glutamyl-meso-2,6-diaminopimeloyl-D-alanyl-D-alanine. Undecaprenyl-diphospho-N-acetylmuramoyl-L-alanyl-D-glutamyl-meso-2,6-diaminopimeloyl-D-alanyl-D-alanine + UDP-N-acetyl-alpha-D-glucosamine <=> Undecaprenyl-diphospho-N-acetylmuramoyl-(N-acetylglucosamine)-L-alanyl-D-glutamyl-meso-2,6-diaminopimeloyl-D-alanyl-D-alanine + UDP (R05032, EC 2.4.1.227). Catalysed by UDP-N-acetylglucosamine--N-acetylmuramyl-(pentapeptide) pyrophosphoryl-undecaprenol N-acetylglucosamine transferase: murG.
UDP-N-acetyl-3-(1-carboxyvinyl)-D-glucosamine => UDP-N-acetylmuramate. UDP-N-acetylmuramate + NADP+ <=> UDP-N-acetyl-3-(1-carboxyvinyl)-D-glucosamine + NADPH + H+ (R03192, EC 1.3.1.98). Catalysed by UDP-N-acetylmuramate dehydrogenase: murB.
trans,trans-Farnesyl diphosphate => di-trans,poly-cis-Undecaprenyl diphosphate. trans,trans-Farnesyl diphosphate + 8 Isopentenyl diphosphate <=> di-trans,poly-cis-Undecaprenyl diphosphate + 8 Diphosphate (R06447, EC 2.5.1.31). Catalysed by undecaprenyl diphosphate synthase: uppS (KJF94_02580).
di-trans,poly-cis-Undecaprenyl diphosphate => di-trans,poly-cis-Undecaprenyl phosphate. di-trans,poly-cis-Undecaprenyl diphosphate + H2O <=> di-trans,poly-cis-Undecaprenyl phosphate + Orthophosphate (R05627, EC 3.6.1.27). Catalysed by undecaprenyl-diphosphatase: KJF94_10570.

Other genes on the map:
ftsW (KJF94_21350): peptidoglycan glycosyltransferase [K03588; EC 2.4.99.28]
mtgA (KJF94_24785): peptidoglycan glycosyltransferase [K03814; EC 2.4.99.28]
mrcB (KJF94_21985): penicillin-binding protein 1B [K05365; EC 2.4.99.28, 3.4.16.4]
mrdA (KJF94_17330): penicillin-binding protein 2 [K05515; EC 3.4.16.4]
mrdA (KJF94_23000): penicillin-binding protein 2 [K05515; EC 3.4.16.4]
rodA (KJF94_22995): peptidoglycan glycosyltransferase [K05837; EC 2.4.99.28]
KJF94_22980: D-alanyl-D-alanine carboxypeptidase [K07258; EC 3.4.16.4]
dacB (KJF94_05990): serine-type D-Ala-D-Ala carboxypeptidase/endopeptidase (penicillin-binding protein 4) [K07259; EC 3.4.16.4, 3.4.21.-]
